Amino acid metabolism > degradation > gamma-aminobutyrate (GABA) > gamma-aminobutyric acid pyruvate transaminase
Saccharum spontaneum, MapMan bin assignment (PLAZA 5.0)

Identifier: 4.2.2.1
Parent bin: Amino acid metabolism > degradation > gamma-aminobutyrate (GABA)

Genes assigned to this bin (8):
- Sspon.06G0009270-1A
- Sspon.06G0011640-1A
- Sspon.06G0009260-4D
- Sspon.06G0011630-1A
- Sspon.06G0011630-3D
- Sspon.06G0011630-2C
- Sspon.06G0009270-2D
- Sspon.06G0009260-2B
